Heparan sulfate biosynthesis in Rhadina sibilatrix

Class: Glycan metabolism. Proteins placed by automatic annotation (unreviewed entries).

Member: [heparan sulfate]-glucosamine N-sulfotransferase (EC 2.8.2.8). Genes: Ndst1 (RHASIB_R00062, A0A7L2MWD0)
  alpha-D-glucosaminyl-[heparan sulfate](n) + 3'-phosphoadenylyl sulfate = N-sulfo-alpha-D-glucosaminyl-[heparan sulfate](n) + adenosine 3',5'-bisphosphate + 2 H(+) [RHEA:21980]
Member: protein xylosyltransferase (EC 2.4.2.26). Genes: Xylt2 (RHASIB_R05963, A0A7L2MTT7), Xylt1 (RHASIB_R12816, A0A7L2N0B4)
  L-seryl-[protein] + UDP-alpha-D-xylose = 3-O-(beta-D-xylosyl)-L-seryl-[protein] + UDP + H(+) [RHEA:50192]
Other members. Genes: Ndst2 (RHASIB_R01432, A0A7L2MSS3), Ndst3 (RHASIB_R10742, A0A7L2MX85), Ndst4 (RHASIB_R12318, A0A7L2NDH3)
